Multi-process regulation > UPR (Unfolded Protein Response) signalling > IRE1-bZIP60 pathway
Olea europaea, MapMan bin assignment (PLAZA 5.0)

Identifier: 27.11.1
Parent bin: Multi-process regulation > UPR (Unfolded Protein Response) signalling
Child terms with annotated genes: Multi-process regulation > UPR (Unfolded Protein Response) signalling > IRE1-bZIP60 pathway > bifunctional protein kinase and ribonuclease (IRE1) (3); Multi-process regulation > UPR (Unfolded Protein Response) signalling > IRE1-bZIP60 pathway > transcription factor (bZIP60) (1); Multi-process regulation > UPR (Unfolded Protein Response) signalling > IRE1-bZIP60 pathway > regulatory mediator (SVB) (7)

Multi-process regulation > UPR (Unfolded Protein Response) signalling > IRE1-bZIP60 pathway > bifunctional protein kinase and ribonuclease (IRE1) (3):
Oeu035852.2, Oeu004299.1, Oeu021990.1

Multi-process regulation > UPR (Unfolded Protein Response) signalling > IRE1-bZIP60 pathway > transcription factor (bZIP60) (1):
- Oeu042496.1

Multi-process regulation > UPR (Unfolded Protein Response) signalling > IRE1-bZIP60 pathway > regulatory mediator (SVB) (7):
- Oeu000070.1
- Oeu019846.1
- Oeu022034.1
- Oeu031266.1
- Oeu042447.1
- Oeu052371.1
- Oeu059267.1
